# Teichoic acid biosynthesis - Celerinatantimonas diazotrophica
KEGG pathway cdiz00552
Organism: Celerinatantimonas diazotrophica (Prokaryotes > Bacteria > other Gammaproteobacteria > Celerinatantimonas)
Genes are placed on KEGG's reference pathway by orthology. The organism may not use every step.
Class: Metabolism > Glycan biosynthesis and metabolism

Reactions
  di-trans,poly-cis-Undecaprenyl diphosphate => di-trans,poly-cis-Undecaprenyl phosphate. di-trans,poly-cis-Undecaprenyl diphosphate + H2O <=> di-trans,poly-cis-Undecaprenyl phosphate + Orthophosphate (R05627, EC 3.6.1.27). Catalysed by undecaprenyl-diphosphatase: uppP_1 (CEDIAZO_00762), uppP_2 (CEDIAZO_03030).
